MapMan bin: External stimuli response > temperature > cold response > ICE-CBF cold acclimation transcriptional cascade > transcription factor (CBF/DREB1)
Species: Brassica rapa
Database: MapMan bin assignment (PLAZA 5.0)
Identifier: 26.4.3.4.2
Parent bin: External stimuli response > temperature > cold response > ICE-CBF cold acclimation transcriptional cascade

Genes assigned to this bin (6):
- BraA03t10957Z
- BraA03t14673Z
- BraA08t34062Z
- BraA08t34063Z
- BraA08t34065Z
- BraA10t43060Z
